Oxidative Phosphorylation in Corynebacterium vitaeruminis DSM 20294
Subsystem of EMBL GEMs Corynebacterium vitaeruminis DSM 20294, a genome-scale metabolic model of Corynebacterium vitaeruminis DSM 20294. It holds 11 reactions and 23 genes.
The model file names no subsystems; reactions are grouped by the subsystem or pathway that their identifiers have in BiGG, VMH, KEGG or MetaCyc, so a group may be only a fragment of its pathway.

- 2 H+ [cytosol] + 0.5 O2 [cytosol] + Ubiquinol-8 [cytosol] → H2O [cytosol] + Ubiquinone-8 [cytosol] + 2 H+ [extracellular space]. Cytochrome oxidase bd (ubiquinol-8: 2 protons), encoded by WP_025253920.1 and WP_025253921.1 and WP_025253922.1 and WP_038595603.1.
- L-Lactate + Ubiquinone-8 → Pyruvate + Ubiquinol-8 in the cytosol. L-Lactate dehydrogenase (ubiquinone) (EC 1.1.2.3), encoded by WP_025252564.1 and WP_025252565.1 and WP_025252566.1.
- H2O + Pyruvate + Ubiquinone-8 → Acetate + CO2 + Ubiquinol-8 in the cytosol. Pyruvate oxidase, encoded by WP_025253574.1.
- H+ + NADH + Ubiquinone-8 → NAD+ + Ubiquinol-8 in the cytosol. NADH dehydrogenase (ubiquinone-8 ), encoded by WP_025252788.1.
- 2 H+ [cytosol] + Nitrate [cytosol] + Ubiquinol-8 [cytosol] → H2O [cytosol] + Nitrite [cytosol] + Ubiquinone-8 [cytosol] + 2 H+ [extracellular space]. Nitrate reductase (Ubiquinol-8), encoded by WP_025251914.1 and WP_025251916.1 and WP_025251917.1 and WP_081751613.1.
- H+ + NADPH + Ubiquinone → NADP+ + Ubiquinol in the cytosol. QRr, encoded by WP_025251631.1.
- H+ + NADPH + Oxidized thioredoxin → NADP+ + Reduced thioredoxin in the cytosol. Thioredoxin reductase (NADPH) (EC 1.8.1.9), encoded by WP_025253852.1 or WP_025253935.1.
- 2 H+ [cytosol] + 2 Ferricytochrome c [cytosol] + Ubiquinol [cytosol] → 2 H+ [extracellular space] + 2 Ferrocytochrome c C42H53FeN8O6S2 [cytosol] + Ubiquinone [cytosol]. CYO1a, encoded by WP_025253219.1 and WP_025253220.1 and WP_025253221.1.
- 0.5 O2 + 2 Ferrocytochrome c C42H53FeN8O6S2 → H2O + 2 Ferricytochrome c in the cytosol. CYO1b, encoded by WP_025252879.1 and WP_025253222.1 and WP_025253224.1 and WP_025253492.1.
- L-Lactate + Menaquinone 8 → Menaquinol 8 + Pyruvate in the cytosol. L-Lactate dehydrogenase (menaquinone) (EC 1.1.2.3), encoded by WP_025252564.1 and WP_025252565.1 and WP_025252566.1.
- 2 H+ [cytosol] + Menaquinol 8 [cytosol] + Nitrate [cytosol] → H2O [cytosol] + Menaquinone 8 [cytosol] + Nitrite [cytosol] + 2 H+ [extracellular space]. Nitrate reductase (Menaquinol-8), encoded by WP_025251914.1 and WP_025251916.1 and WP_025251917.1 and WP_081751613.1.

Genes: WP_025253219.1, WP_025253220.1, WP_025253221.1, WP_025252879.1, WP_025253222.1, WP_025253224.1, WP_025253492.1, WP_025253920.1, WP_025253921.1, WP_025253922.1, WP_038595603.1, WP_025252564.1, WP_025252565.1, WP_025252566.1, WP_025252788.1, WP_025251914.1, WP_025251916.1, WP_025251917.1, WP_081751613.1, WP_025253574.1, WP_025251631.1, WP_025253852.1, WP_025253935.1